Nitrate reduction (assimilation) in Sphingobium psychrophilum

Class: Nitrogen metabolism. Proteins placed by automatic annotation (unreviewed entries).

Other members. Genes: HHL08_05945 (A0A7X9WTK4)
